Organism: Methylovirgula ligni. Proteins placed by automatic annotation (unreviewed entries).

Sub-pathway: UDP from UMP (UMPK route)
Step 1 of 1: UMP kinase (EC 2.7.4.22). Genes: pyrH (DES32_3090, A0A3D9YRW0)
  UMP + ATP = UDP + ADP [RHEA:24400]

Sub-pathway: CTP from UDP
Step 2 of 2: CTP synthase (glutamine hydrolyzing) (EC 6.3.4.2). Genes: pyrG (DES32_1829, A0A3D9YZV9)
  UTP + L-glutamine + ATP + H2O = CTP + L-glutamate + ADP + phosphate + 2 H(+) [RHEA:26426]
  UTP + NH4(+) + ATP = CTP + ADP + phosphate + 2 H(+) [RHEA:16597]
  L-glutamine + H2O = L-glutamate + NH4(+) [RHEA:15889]

Pathway: CTP biosynthesis via de novo pathway (pyrimidine metabolism) in Methylovirgula ligni.
